Organism: Thermomonas brevis KACC 16975, genome GCF_014395425.1 (Gammaproteobacteria); 3 of 4 orthologous groups of one pathway present.

- ProB, Glutamate 5-kinase (COG0263; EC 2.7.2.11): H9L17_RS14665 (WP_187570152.1, 393 aa)
  L-glutamate + ATP = L-glutamyl 5-phosphate + ADP
- ProA, Gamma-glutamyl phosphate reductase (COG0014; EC 1.2.1.41): H9L17_RS14670 (WP_187570153.1, 422 aa)
  L-glutamate 5-semialdehyde + phosphate + NADP(+) = L-glutamyl 5-phosphate + NADPH + H(+)
- ProC, Pyrroline-5-carboxylate reductase (COG0345; EC 1.5.1.2): H9L17_RS05135 (WP_187571270.1, 275 aa)
  (1) L-proline + NAD(+) = (S)-1-pyrroline-5-carboxylate + NADH + 2 H(+). (2) L-proline + NADP(+) = (S)-1-pyrroline-5-carboxylate + NADPH + 2 H(+)
Not found in this genome: OCDMu (COG2423)

Pathway or system: Proline biosynthesis.
